Purine nucleoside salvage in Caenorhabditis briggsae

Class: Purine metabolism. Proteins placed by automatic annotation (unreviewed entries).

Member: purine-nucleoside phosphorylase (EC 2.4.2.1). Genes: pnp-1 (CBG13501, A8XI15)
  inosine + phosphate = alpha-D-ribose 1-phosphate + hypoxanthine [RHEA:27646]
  guanosine + phosphate = alpha-D-ribose 1-phosphate + guanine [RHEA:13233]
  2'-deoxyguanosine + phosphate = 2-deoxy-alpha-D-ribose 1-phosphate + guanine [RHEA:27738]
  2'-deoxyinosine + phosphate = 2-deoxy-alpha-D-ribose 1-phosphate + hypoxanthine [RHEA:27750]
Member: purine-nucleoside phosphorylase (EC 2.4.2.1). Genes: CBG16977 (A8XQ65)
  inosine + phosphate = alpha-D-ribose 1-phosphate + hypoxanthine [RHEA:27646]
  guanosine + phosphate = alpha-D-ribose 1-phosphate + guanine [RHEA:13233]
  2'-deoxyinosine + phosphate = 2-deoxy-alpha-D-ribose 1-phosphate + hypoxanthine [RHEA:27750]
  2'-deoxyguanosine + phosphate = 2-deoxy-alpha-D-ribose 1-phosphate + guanine [RHEA:27738]
